Organism: Agrilutibacter terrestris. Proteins placed by automatic annotation (unreviewed entries).

Sub-pathway: FMN from riboflavin (ATP route)
Step 1 of 1: riboflavin kinase (EC 2.7.1.26); FAD synthase (EC 2.7.7.2). Genes: H8B22_12530 (A0A7H0G1P7)
  riboflavin + ATP = FMN + ADP + H(+) [RHEA:14357]
  FMN + ATP + H(+) = FAD + diphosphate [RHEA:17237]

Pathway: FMN biosynthesis (cofactor biosynthesis) in Agrilutibacter terrestris.
